Thiamine diphosphate biosynthesis in Desulfoprunum benzoelyticum

Class: Cofactor biosynthesis. Proteins placed by automatic annotation (unreviewed entries).

Sub-pathway: 4-methyl-5-(2-phosphoethyl)-thiazole from 5-(2-hydroxyethyl)-4-methylthiazole
Step 1 of 1: hydroxyethylthiazole kinase (EC 2.7.1.50). Genes: thiM (HNQ81_002994, A0A840UTX0)
  5-(2-hydroxyethyl)-4-methylthiazole + ATP = 4-methyl-5-(2-phosphooxyethyl)-thiazole + ADP + H(+) [RHEA:24212]

Sub-pathway: thiamine phosphate from 4-amino-2-methyl-5-diphosphomethylpyrimidine and 4-methyl-5-(2-phosphoethyl)-thiazole
Step 1 of 1: thiamine phosphate synthase (EC 2.5.1.3). Genes: thiE (HNQ81_002844, A0A840UW47)
  2-[(2R,5Z)-2-carboxy-4-methylthiazol-5(2H)-ylidene]ethyl phosphate + 4-amino-2-methyl-5-(diphosphooxymethyl)pyrimidine + 2 H(+) = thiamine phosphate + CO2 + diphosphate [RHEA:47844]
  2-(2-carboxy-4-methylthiazol-5-yl)ethyl phosphate + 4-amino-2-methyl-5-(diphosphooxymethyl)pyrimidine + 2 H(+) = thiamine phosphate + CO2 + diphosphate [RHEA:47848]
  4-methyl-5-(2-phosphooxyethyl)-thiazole + 4-amino-2-methyl-5-(diphosphooxymethyl)pyrimidine + H(+) = thiamine phosphate + diphosphate [RHEA:22328]

Not placed at a step:
Member: phosphomethylpyrimidine synthase (EC 4.1.99.17). Genes: thiC (HNQ81_002843, A0A840UTG8)
  5-amino-1-(5-phospho-beta-D-ribosyl)imidazole + S-adenosyl-L-methionine = 4-amino-2-methyl-5-(phosphooxymethyl)pyrimidine + CO + 5'-deoxyadenosine + formate + L-methionine + 3 H(+) [RHEA:24840]
Member: thiazole synthase (EC 2.8.1.10). Genes: thiG (HNQ81_002847, A0A840UW87)
  [ThiS sulfur-carrier protein]-C-terminal-Gly-aminoethanethioate + 2-iminoacetate + 1-deoxy-D-xylulose 5-phosphate = [ThiS sulfur-carrier protein]-C-terminal Gly-Gly + 2-[(2R,5Z)-2-carboxy-4-methylthiazol-5(2H)-ylidene]ethyl phosphate + 2 H2O + H(+) [RHEA:26297]
Other members. Genes: HNQ81_002995 (A0A840UWG5)
